Organism: Erysipelothrix rhusiopathiae ATCC 19414. Proteins placed by automatic annotation (unreviewed entries).

Sub-pathway: CTP from cytidine
Step 1 of 3: uridine/cytidine kinase (EC 2.7.1.48). Genes: udk (HMPREF0357_10061, E7FTY0)
  uridine + ATP = UMP + ADP + H(+) [RHEA:16825]
  cytidine + ATP = CMP + ADP + H(+) [RHEA:24674]

Pathway: CTP biosynthesis via salvage pathway (pyrimidine metabolism) in Erysipelothrix rhusiopathiae ATCC 19414.
